Organism: Glycine max
Source: MapMan bin assignment (PLAZA 5.0)

Genes assigned to this bin (2):
- LOC100788817 (conserved oligomeric Golgi complex subunit 1)
- LOC100783456 (conserved oligomeric Golgi complex subunit 1)

MapMan bin: Vesicle trafficking > Golgi-ER retrograde trafficking > vesicle tethering > COG tethering complex > component COG1
Identifier: 22.2.3.1.1
Parent bin: Vesicle trafficking > Golgi-ER retrograde trafficking > vesicle tethering > COG tethering complex
